Adenosylcobalamin biosynthesis in Dyadobacter jiangsuensis

Class: Cofactor biosynthesis. Proteins placed by automatic annotation (unreviewed entries).

Sub-pathway: cob(II)yrinate a,c-diamide from sirohydrochlorin (anaerobic route)
Step 10 of 10: cobyrinate a,c-diamide synthase (glutamine-hydrolyzing) (EC 6.3.5.11). Genes: cbiA (CLV60_108122, A0A2P8FZY1)
  cob(II)yrinate + 2 L-glutamine + 2 ATP + 2 H2O = cob(II)yrinate a,c diamide + 2 L-glutamate + 2 ADP + 2 phosphate + 2 H(+) [RHEA:26289]

Sub-pathway: adenosylcobalamin from cob(II)yrinate a,c-diamide
Step 2 of 7: corrinoid adenosyltransferase (EC 2.5.1.17). Genes: CLV60_11955 (A0A2P8FLU1), CLV60_108112 (A0A2P8FZW1)
  2 cob(II)alamin + reduced [electron-transfer flavoprotein] + 2 ATP = 2 adenosylcob(III)alamin + 2 triphosphate + oxidized [electron-transfer flavoprotein] + 3 H(+) [RHEA:28671]
  2 cob(II)yrinate a,c diamide + reduced [electron-transfer flavoprotein] + 2 ATP = 2 adenosylcob(III)yrinate a,c-diamide + 2 triphosphate + oxidized [electron-transfer flavoprotein] + 3 H(+) [RHEA:11528]
Step 5 of 7: adenosylcobinamide-phosphate guanylyltransferase (EC 2.7.7.62); adenosylcobinamide kinase (EC 2.7.1.156). Genes: CLV60_108111 (A0A2P8FZW9)
  adenosylcob(III)inamide phosphate + GTP + H(+) = adenosylcob(III)inamide-GDP + diphosphate [RHEA:22712]
  adenosylcob(III)inamide + GTP = adenosylcob(III)inamide phosphate + GDP + H(+) [RHEA:15765]
  adenosylcob(III)inamide + ATP = adenosylcob(III)inamide phosphate + ADP + H(+) [RHEA:15769]
Step 7 of 7: adenosylcobinamide-GDP ribazoletransferase (EC 2.7.8.26). Genes: cobS (CLV60_108109, A0A2P8G037)
  alpha-ribazole 5'-phosphate + adenosylcob(III)inamide-GDP = adenosylcob(III)alamin 5'-phosphate + GMP + H(+) [RHEA:23560]
  alpha-ribazole + adenosylcob(III)inamide-GDP = adenosylcob(III)alamin + GMP + H(+) [RHEA:16049]

Not placed at a step:
Other members. Genes: cobD (CLV60_108117, A0A2P8FZX1), cobQ (CLV60_108119, A0A2P8FZX8)
